D-Amino acid metabolism - Pseudomonas bijieensis
KEGG pathway pbz00470
Organism: Pseudomonas bijieensis (Prokaryotes > Bacteria > other Gammaproteobacteria > Pseudomonas)
Derived from the reference map by orthology, which does not show that the pathway is active here.
Class: Metabolism > Metabolism of other amino acids

## Hydroxyproline degradation, trans-4-hydroxy-L-proline => 2-oxoglutarate (module M00948, complete in this genome)
(1) Hydroxyproline <=> cis-4-Hydroxy-D-proline (R03296, EC 5.1.1.8). Catalysed by 4-hydroxyproline epimerase: GN234_05075.
(2) cis-4-Hydroxy-D-proline => 1-Pyrroline-4-hydroxy-2-carboxylate. cis-4-Hydroxy-D-proline + Acceptor <=> 1-Pyrroline-4-hydroxy-2-carboxylate + Reduced acceptor (R11428, EC 1.5.99.-). Catalysed by D-hydroxyproline dehydrogenase subunit beta: GN234_05080; D-hydroxyproline dehydrogenase subunit alpha: GN234_05090; D-hydroxyproline dehydrogenase subunit gamma: GN234_02500, GN234_05085.
(3) 1-Pyrroline-4-hydroxy-2-carboxylate => 2,5-Dioxopentanoate. 1-Pyrroline-4-hydroxy-2-carboxylate + H2O <=> 2,5-Dioxopentanoate + Ammonia (R02280, EC 3.5.4.22). Catalysed by 1-pyrroline-4-hydroxy-2-carboxylate deaminase: GN234_00250.
(4) 2,5-Dioxopentanoate => 2-Oxoglutarate. 2,5-Dioxopentanoate + NADP+ + H2O <=> 2-Oxoglutarate + NADPH + H+ (R00264, EC 1.2.1.26). Catalysed by 2,5-dioxopentanoate dehydrogenase: GN234_05465, GN234_29710.

## Further reactions
  D-Arginine => 5-Guanidino-2-oxopentanoate. D-Arginine + Acceptor + H2O <=> 5-Guanidino-2-oxopentanoate + Ammonia + Reduced acceptor (R11018, EC 1.4.99.6). Catalysed by D-arginine dehydrogenase: GN234_23560, GN234_24065.
  L-Alanine <=> D-Alanine (R00401, EC 5.1.1.1). Catalysed by alanine racemase: alr (GN234_19170).
  D-Alanine => D-Alanyl-D-alanine. ATP + 2 D-Alanine <=> ADP + Orthophosphate + D-Alanyl-D-alanine (R01150, EC 6.3.2.4). Catalysed by D-alanine-D-alanine ligase: GN234_23865.
  L-Aspartate <=> D-Aspartate (R00491, EC 5.1.1.13). Catalysed by aspartate racemase: GN234_08335.
  D-Glutamine => D-Glutamate. D-Glutamine + H2O <=> D-Glutamate + Ammonia (R01579, EC 3.5.1.2). Catalysed by glutaminase: glsB (GN234_07560).
  D-Glutamate => UDP-N-acetylmuramoyl-L-alanyl-D-glutamate. ATP + UDP-N-acetylmuramoyl-L-alanine + D-Glutamate <=> ADP + Orthophosphate + UDP-N-acetylmuramoyl-L-alanyl-D-glutamate (R02783, EC 6.3.2.9). Catalysed by UDP-N-acetylmuramoylalanine--D-glutamate ligase: GN234_23845.
  L-Glutamate <=> D-Glutamate (R00260, EC 5.1.1.3). Catalysed by glutamate racemase: GN234_23205.
  D-Phenylalanine => Phenylpyruvate. D-Phenylalanine + H2O + Quinone <=> Phenylpyruvate + Ammonia + Hydroquinone (R01374, EC 1.4.5.1). Catalysed by D-amino-acid dehydrogenase: GN234_19160, GN234_20325.
  D-Cysteine => Pyruvate. D-Cysteine + H2O <=> Hydrogen sulfide + Ammonia + Pyruvate (R01874, EC 4.4.1.15). Catalysed by D-cysteine desulfhydrase: GN234_16805.
  LL-2,6-Diaminoheptanedioate <=> meso-2,6-Diaminoheptanedioate (R02735, EC 5.1.1.7). Catalysed by diaminopimelate epimerase: dapF (GN234_19295), dapF (GN234_27220), GN234_27735.
  meso-2,6-Diaminoheptanedioate => L-Lysine. meso-2,6-Diaminoheptanedioate <=> L-Lysine + CO2 (R00451, EC 4.1.1.20). Catalysed by diaminopimelate decarboxylase: lysA (GN234_19300).

## Compounds on the reference map, across all species
Pyruvate; L-Glutamate; 2-Oxoglutarate; Oxaloacetate; Glycine; L-Alanine; L-Lysine; L-Aspartate; L-Arginine; L-Glutamine; L-Serine; L-Methionine; L-Ornithine; L-Phenylalanine; Acetaldehyde; L-Cysteine; D-Alanine; Putrescine; L-Histidine; L-Proline; Phenylpyruvate; L-Threonine; D-Glutamate; D-Aspartate; 5-Aminopentanoate; 2,5-Dioxopentanoate; D-Ornithine; N-Acetyl-L-glutamate; LL-2,6-Diaminoheptanedioate; meso-2,6-Diaminoheptanedioate; UDP-N-acetylmuramoyl-L-alanyl-D-glutamate; D-Lysine; D-Serine; D-Proline; D-Arginine; D-Cysteine; D-Glutamine; D-Threonine; D-Methionine; D-Alanyl-D-alanine; 5-Amino-2-oxopentanoic acid; Hydroxyproline; 4-Methylthio-2-oxobutanoic acid; Bacitracin; Cadaverine; D-Lombricine; 5-Oxo-D-proline; D-Phenylalanine; N-Phospho-D-lombricine; 6-Amino-2-oxohexanoate; 2-Amino-4-oxopentanoic acid; cis-4-Hydroxy-D-proline; 1-Pyrroline-2-carboxylate; 5-Guanidino-2-oxopentanoate; 5-D-Glutamyl-D-glutamyl-peptide; (2R,4S)-2,4-Diaminopentanoate; O-D-Alanyl-poly(ribitol phosphate); 1-Pyrroline-4-hydroxy-2-carboxylate; D-Alanyl-alanyl-poly(glycerolphosphate); (2R,5S)-2,5-Diaminohexanoate; N-Acetyl-D-phenylalanine; 2-Amino-5-oxohexanoate; Linatine; 2-Oxo-4-hydroxy-5-aminovalerate; Pyrrole-2-carboxylate; D-Histidine; Staphylopine; (2S)-2-Amino-4-{[(1R)-1-carboxy-2-(1H-imidazol-4-yl)ethyl]amino}butanoate; N-Acetyl-D-glutamate

## Modules complete in this genome
  D-Arginine racemization, D-arginine => L-arginine (M00947)
  Hydroxyproline degradation, trans-4-hydroxy-L-proline => 2-oxoglutarate (M00948)

## Related pathways
  Glycolysis / Gluconeogenesis; Citrate cycle (TCA cycle); Alanine, aspartate and glutamate metabolism; Glycine, serine and threonine metabolism; Cysteine and methionine metabolism; Lysine biosynthesis; Lysine degradation; Arginine and proline metabolism; Histidine metabolism; Phenylalanine metabolism; Peptidoglycan biosynthesis; Pyruvate metabolism
